Organism: Candidatus Phytoplasma ziziphi. Proteins placed by automatic annotation (unreviewed entries).

Sub-pathway: protein N(6)-(lipoyl)lysine from lipoate
Step 1 of 2: lipoate--protein ligase (EC 6.3.1.20). Genes: CWO85_01680 (A0A660HMH6)
  L-lysyl-[lipoyl-carrier protein] + (R)-lipoate + ATP = N(6)-[(R)-lipoyl]-L-lysyl-[lipoyl-carrier protein] + AMP + diphosphate + H(+) [RHEA:49288]

Pathway: protein lipoylation via exogenous pathway (protein modification) in Candidatus Phytoplasma ziziphi.
